AGORA2 Kluyvera cryocrescens NBRC 102467: Fructose and mannose metabolism
Organism: Kluyvera cryocrescens NBRC 102467
17 reactions and 18 genes.
Reactions are grouped by the subsystem they have in other AGORA2 strains.

1. D-Fructose 1-Phosphate D-Glyceraldehyde-3-Phosphate-Lyase (FBA2), EC 4.1.2.13
   D-Fructose 1-phosphate <=> Dihydroxyacetone phosphate + D-Glyceraldehyde  (cytoplasm)
   Genes: fbaA

2. L-fuculose 1-phosphate aldolase (FCLPA), EC 4.1.2.17
   L-Fuculose 1-phosphate <=> Dihydroxyacetone phosphate + (S)-lactaldehyde  (cytoplasm)
   Genes: fucA

3. Rhamnulose-1-phosphate aldolase (RMPA), EC 4.1.2.19
   L-Rhamnulose 1-phosphate <=> Dihydroxyacetone phosphate + (S)-lactaldehyde  (cytoplasm)
   Genes: rhaD

4. L-fucose isomerase (FCI), EC 5.3.1.25
   L-fucose <=> L-fuculose  (cytoplasm)
   Genes: fucI

5. L-fuculokinase (FCLK), EC 2.7.1.51
   ATP + L-fuculose => ADP + L-Fuculose 1-phosphate + H+  (cytoplasm)
   Genes: fucK

6. Hexokinase (D-Mannose:ATP) (HEX4), EC 2.7.1.1, 2.7.1.7
   ATP + D-Mannose => ADP + H+ + D-Mannose 6-phosphate  (cytoplasm)

7. Mannose-6-Phosphate Isomerase (MAN6PI), EC 5.3.1.8
   D-Mannose 6-phosphate <=> D-Fructose 6-phosphate  (cytoplasm)
   Genes: cpsB or manA or KCR01S_RS01065

8. mannitol-1-phosphate 5-dehydrogenase (M1PD), EC 1.1.1.17
   D-Mannitol 1-phosphate + NAD+ <=> D-Fructose 6-phosphate + H+ + NADH  (cytoplasm)
   Genes: KCR01S_RS10545

9. Phosphomannomutase (PMANM), EC 5.4.2.8
   D-Mannose 1-phosphate <=> D-Mannose 6-phosphate  (cytoplasm)
   Genes: KCR01S_RS07825 or cpsG or cpsG

10. Mannose-1-Phosphate Guanylyltransferase (GDP) (MAN1PT2), EC 2.7.7.22
   GDP + H+ + D-Mannose 1-phosphate => GDP-alpha-D-mannose(2-) + phosphate  (cytoplasm)
   Genes: KCR01S_RS01065 or cpsB

11. GDP-D-Mannose Dehydratase (GMAND), EC 4.2.1.47
   GDP-alpha-D-mannose(2-) => GDP-4-dehydro-6-deoxy-alpha-D-mannose(2-) + H2O  (cytoplasm)
   Genes: gmd

12. GDP-L-Fucose Synthase (GFUCS), EC 1.1.1.271
   GDP-4-dehydro-6-deoxy-alpha-D-mannose(2-) + H+ + NADPH => GDP-L-fucose(2-) + NADP+  (cytoplasm)
   Genes: fcl

13. Alpha-galactosidase (EC 3.2.1.22) (MANA4)
   H2O + mannotriose (beta-1,4) <=> D-Galactose + Melibiose  (cytoplasm)
   Genes: melA

14. L-rhamnose isomerase (RMI), EC 5.3.1.14
   L-Rhamnose <=> L-Rhamnulose  (cytoplasm)
   Genes: rhaA

15. rhamnulokinase (RMK), EC 2.7.1.5
   ATP + L-Rhamnulose => ADP + H+ + L-Rhamnulose 1-phosphate  (cytoplasm)
   Genes: rhaB

16. xylose isomerase (XYLI2), EC 5.3.1.5
   D-glucose <=> D-Fructose  (cytoplasm)
   Genes: xylA

17. Hexokinase (D-Fructose:ATP) (HEX7), EC 2.7.1.1, 2.7.1.4
   ATP + D-Fructose => ADP + D-Fructose 6-phosphate + H+  (cytoplasm)
   Genes: KCR01S_RS17735